EMBL GEMs Granulicella pectinivorans DSM 21001: Glycine, serine, alanine, and threonine metabolism
Organism: Granulicella pectinivorans DSM 21001
3 reactions and 3 genes.
The model file names no subsystems; reactions are grouped by the subsystem or pathway that their identifiers have in BiGG, VMH, KEGG or MetaCyc, so a group may be only a fragment of its pathway.

- L-Homoserine + NAD+ ⇌ L-Aspartate 4-semialdehyde + H+ + NADH in the cytosol. HSDx (EC 1.1.1.3), encoded by WP_089843121.1.
- L-Allo-threonine → Acetaldehyde + Glycine in the cytosol. L-allo-Threonine Aldolase (EC 4.1.2.5), encoded by WP_089836708.1 or WP_089839644.1.
- L-Threonine → Acetaldehyde + Glycine in the cytosol. Threonine aldolase (EC 4.1.2.5), encoded by WP_089836708.1 or WP_089839644.1.

Genes: WP_089843121.1, WP_089836708.1, WP_089839644.1